Pathway: Mismatch repair - Hypericibacter adhaerens
KEGG pathway hadh03430
Organism: Hypericibacter adhaerens (Prokaryotes > Bacteria > Alphaproteobacteria > Hypericibacter)
The steps and any description are KEGG's general ones. This genome's genes are matched to them by orthology.
Class: Genetic Information Processing > Replication and repair

[Genes]
- mutS (FRZ61_49390): DNA mismatch repair protein MutS [K03555]
- mutL (FRZ61_07160): DNA mismatch repair protein MutL [K03572]
- pcrA (FRZ61_11290): DNA helicase [K03657; EC 5.6.2.4]
- FRZ61_42980: hypothetical protein [K03657; EC 5.6.2.4]
- xseA (FRZ61_07430): exodeoxyribonuclease 7 large subunit [K03601; EC 3.1.11.6]
- FRZ61_37850: hypothetical protein [K03602; EC 3.1.11.6]
- FRZ61_25530: single-stranded-DNA-specific exonuclease RecJ [K07462; EC 3.1.-.-]
- ssb (FRZ61_20800): single-stranded DNA-binding protein [K03111]
- FRZ61_22720: DNA-directed DNA polymerase [K02337; EC 2.7.7.7]
- FRZ61_00020: DNA polymerase III subunit beta [K02338; EC 2.7.7.7]
- FRZ61_04730: DNA polymerase III subunit gamma/tau [K02343; EC 2.7.7.7]
- holA (FRZ61_50620): DNA polymerase III subunit delta [K02340; EC 2.7.7.7]
- FRZ61_21770: DNA polymerase III subunit delta' [K02341; EC 2.7.7.7]
- FRZ61_50400: DNA polymerase III subunit epsilon [K02342; EC 2.7.7.7]
- FRZ61_30790: DNA polymerase III subunit chi [K02339; EC 2.7.7.7]
- ligA (FRZ61_11350): DNA ligase [K01972; EC 6.5.1.2]
